# Cell cycle organisation > cytokinesis > preprophase microtubule organization > TON1-TRM-PP2A (TTP) preprophase band formation complex > catalytic component PP2A-phosphatase

Organism: Daucus carota
Source: MapMan bin assignment (PLAZA 5.0)

Genes assigned to this bin (3):
- DCAR_026575
- DCAR_015715
- DCAR_024337

Identifier: 13.4.1.2.3
Parent bin: Cell cycle organisation > cytokinesis > preprophase microtubule organization > TON1-TRM-PP2A (TTP) preprophase band formation complex
